CDP-diacylglycerol biosynthesis in Mediterraneibacter gnavus CC55_001C

Class: Phospholipid metabolism. Proteins placed by automatic annotation (unreviewed entries).

Sub-pathway: CDP-diacylglycerol from sn-glycerol 3-phosphate
Step 3 of 3: phosphatidate cytidylyltransferase (EC 2.7.7.41). Genes: HMPREF1201_00859 (A0A829NJA6)
  a 1,2-diacyl-sn-glycero-3-phosphate + CTP + H(+) = a CDP-1,2-diacyl-sn-glycerol + diphosphate [RHEA:16229]
